One subsystem of EMBL GEMs Idiomarina loihiensis L2TR, a genome-scale metabolic model of Idiomarina loihiensis L2TR: 23 reactions and 18 genes.
The model file names no subsystems; reactions are grouped by the subsystem or pathway that their identifiers have in BiGG, VMH, KEGG or MetaCyc, so a group may be only a fragment of its pathway.

1. Murein D,D-endopeptidase (murein4px4px4p) (periplasm)
   H2O + Three disacharide linked murein units (tetrapeptide crosslinked tetrapeptide (A2pm->D-ala) & tetrapeptide corsslinked tetrapeptide (A2pm->D-ala)) (middle of chain) -> Three disacharide linked murein units (tetrapeptide crosslinked tetrapeptide (A2pm->D-ala), one uncrosslinked tetrapaptide) (middle of chain)  (periplasm)

2. Murein lytic transglycosylase (murein4px4p4p) (periplasm)
   Three disacharide linked murein units (tetrapeptide crosslinked tetrapeptide (A2pm->D-ala), one uncrosslinked tetrapaptide) (middle of chain) -> N-Acetyl-D-glucosamine(anhydrous)N-Acetylmuramyl-tetrapeptide + Two disacharide linked murein units, tetrapeptide corsslinked tetrapeptide (A2pm->D-ala) (middle of chain)  (periplasm)
   Genes: IL_RS00075 [WP_011233276_1] or IL_RS01000 [WP_011233461_1] or mltF [WP_011233844_1] or mltB [WP_011234206_1] or IL_RS08685 [WP_011234934_1]

3. GlcNAc-anhMurNAc tetrapeptide transport in via proton symport (periplasm)
   N-Acetyl-D-glucosamine(anhydrous)N-Acetylmuramyl-tetrapeptide [periplasm] + H+ [periplasm] -> N-Acetyl-D-glucosamine(anhydrous)N-Acetylmuramyl-tetrapeptide [cytosol] + H+ [cytosol]
   Genes: IL_RS09585 [WP_011235099_1]

4. N-Acetyl-D-glucosamine(anhydrous)N-Acetylmuramyl-tetrapeptide amidase
   N-Acetyl-D-glucosamine(anhydrous)N-Acetylmuramyl-tetrapeptide + H2O -> L-alanine-D-glutamate-meso-2,6-diaminoheptanedioate-D-alanine + N-Acetyl-D-glucosamine(anhydrous)N-Acetylmuramic acid  (cytosol)
   Genes: ampD [WP_011233716_1]

5. UDP-N-acetylmuramate:L-alanyl-gamma-D-glutamyl-meso-diaminopimelate-D-alanine ligase
   L-alanine-D-glutamate-meso-2,6-diaminoheptanedioate-D-alanine + ATP + UDP-N-acetylmuramate -> ADP + H+ + Phosphate + UDP-N-acetylmuramoyl-L-alanyl-D-gamma-glutamyl-meso-2,6-diaminopimelate-D-alanine  (cytosol)
   Genes: mpl [WP_081423228_1]

6. UDP-N-acetylmuramoyl-L-alanyl-D-gamma-glutamyl-meso-2,6-diaminopimelate-D-alanine L,D-carboxypeptidase
   H2O + UDP-N-acetylmuramoyl-L-alanyl-D-gamma-glutamyl-meso-2,6-diaminopimelate-D-alanine -> D-Alanine + UDP-N-acetylmuramoyl-L-alanyl-D-gamma-glutamyl-meso-2,6-diaminopimelate  (cytosol)

7. N-Acetyl-D-glucosamine(anhydrous)N-Acetylmuramyl beta -1,4-N-acetylglucosaminidase
   N-Acetyl-D-glucosamine(anhydrous)N-Acetylmuramic acid + H2O -> N-Acetyl-D-glucosamine + 1,6-anhydrous-N-Acetylmuramate  (cytosol)
   Genes: nagZ [WP_011234166_1]

8. N-acetylglucosamine kinase, EC 2.7.1.59
   N-Acetyl-D-glucosamine + ATP -> N-Acetyl-D-glucosamine 6-phosphate + ADP + H+  (cytosol)

9. 1,6-anhydrous-N-Acetylmuramate kinase
   1,6-anhydrous-N-Acetylmuramate + ATP + H2O -> N-acetylmuramate 6-phosphate + ADP + H+  (cytosol)
   Genes: IL_RS11480 [WP_011235465_1]

10. N-Acetyl-D-glucosamine(anhydrous)N-Acetylmuramyl-tetrapeptide beta -1,4-N-acetylglucosaminidase
   N-Acetyl-D-glucosamine(anhydrous)N-Acetylmuramyl-tetrapeptide + H2O -> N-Acetyl-D-glucosamine + 1,6-anhydrous-N-Acetylmuramyl-tetrapeptide  (cytosol)
   Genes: nagZ [WP_011234166_1]

11. Anhydrous-N-Acetylmuramyl-tetrapeptide amidase
   1,6-anhydrous-N-Acetylmuramyl-tetrapeptide + H2O -> L-alanine-D-glutamate-meso-2,6-diaminoheptanedioate-D-alanine + 1,6-anhydrous-N-Acetylmuramate  (cytosol)
   Genes: ampD [WP_011233716_1]

12. Murein D,D-endopeptidase (murein4px4p) (periplasm)
   H2O + Two disacharide linked murein units, tetrapeptide corsslinked tetrapeptide (A2pm->D-ala) (middle of chain) -> Two linked disacharide tetrapeptide murein units (uncrosslinked, middle of chain)  (periplasm)

13. Murein lytic transglycosylase (murein4p4p) (periplasm)
   Two linked disacharide tetrapeptide murein units (uncrosslinked, middle of chain) -> 2 N-Acetyl-D-glucosamine(anhydrous)N-Acetylmuramyl-tetrapeptide  (periplasm)
   Genes: IL_RS00075 [WP_011233276_1] or IL_RS01000 [WP_011233461_1] or mltF [WP_011233844_1] or mltB [WP_011234206_1] or IL_RS08685 [WP_011234934_1]

14. Murein L,D-endopeptidase (murein5px3p) (periplasm)
   H2O + Two disacharide linked murein units, pentapeptide corsslinked tripeptide (A2pm->A2pm) (middle of chain) -> Two linked disacharide pentapeptide and tripeptide murein units (uncrosslinked, middle of chain)  (periplasm)
   Genes: IL_RS01170 [WP_011233495_1] or IL_RS02260 [WP_011233705_1] or sppA [WP_011234575_1] or IL_RS07870 [WP_011234779_1] or WP_011235464.1 or IL_RS12005 [WP_011235563_1] or bepA [WP_016341340_1]

15. Murein lytic transglycosylase (murein4p3p) (periplasm)
   Two linked disacharide tetrapeptide and tripeptide murein units (uncrosslinked, middle of chain) -> N-Acetyl-D-glucosamine(anhydrous)N-Acetylmuramyl-tripeptide + N-Acetyl-D-glucosamine(anhydrous)N-Acetylmuramyl-tetrapeptide  (periplasm)
   Genes: IL_RS00075 [WP_011233276_1] or IL_RS01000 [WP_011233461_1] or mltF [WP_011233844_1] or mltB [WP_011234206_1] or IL_RS08685 [WP_011234934_1]

16. N-Acetyl-D-glucosamine(anhydrous)N-Acetylmuramyl-tripeptide amidase (periplasm)
   N-Acetyl-D-glucosamine(anhydrous)N-Acetylmuramyl-tripeptide + H2O -> L-alanine-D-glutamate-meso-2,6-diaminoheptanedioate + N-Acetyl-D-glucosamine(anhydrous)N-Acetylmuramic acid  (periplasm)
   Genes: IL_RS01665 [WP_011233592_1]

17. GlcNAc-anhMurNAc transport in via proton symport (periplasm)
   N-Acetyl-D-glucosamine(anhydrous)N-Acetylmuramic acid [periplasm] + H+ [periplasm] -> N-Acetyl-D-glucosamine(anhydrous)N-Acetylmuramic acid [cytosol] + H+ [cytosol]
   Genes: IL_RS09585 [WP_011235099_1]

18. GlcNAc-anhMurNAc tripeptide transport in via proton symport (periplasm)
   N-Acetyl-D-glucosamine(anhydrous)N-Acetylmuramyl-tripeptide [periplasm] + H+ [periplasm] -> N-Acetyl-D-glucosamine(anhydrous)N-Acetylmuramyl-tripeptide [cytosol] + H+ [cytosol]
   Genes: IL_RS09585 [WP_011235099_1]

19. N-Acetyl-D-glucosamine(anhydrous)N-Acetylmuramyl-tripeptide amidase
   N-Acetyl-D-glucosamine(anhydrous)N-Acetylmuramyl-tripeptide + H2O -> L-alanine-D-glutamate-meso-2,6-diaminoheptanedioate + N-Acetyl-D-glucosamine(anhydrous)N-Acetylmuramic acid  (cytosol)
   Genes: ampD [WP_011233716_1]

20. UDP-N-acetylmuramate:L-alanyl-gamma-D-glutamyl-meso-diaminopimelate ligase
   L-alanine-D-glutamate-meso-2,6-diaminoheptanedioate + ATP + UDP-N-acetylmuramate -> ADP + H+ + Phosphate + UDP-N-acetylmuramoyl-L-alanyl-D-gamma-glutamyl-meso-2,6-diaminopimelate  (cytosol)
   Genes: mpl [WP_081423228_1]

21. N-Acetyl-D-glucosamine(anhydrous)N-Acetylmuramyl-tripeptide beta -1,4-N-acetylglucosaminidase
   N-Acetyl-D-glucosamine(anhydrous)N-Acetylmuramyl-tripeptide + H2O -> N-Acetyl-D-glucosamine + 1,6-anhydrous-N-Acetylmuramyl-tripeptide  (cytosol)
   Genes: nagZ [WP_011234166_1]

22. Anhydrous-N-Acetylmuramyl-tripeptide amidase
   1,6-anhydrous-N-Acetylmuramyl-tripeptide + H2O -> L-alanine-D-glutamate-meso-2,6-diaminoheptanedioate + 1,6-anhydrous-N-Acetylmuramate  (cytosol)
   Genes: ampD [WP_011233716_1]

23. Murein lytic transglycosylase (murein3p3p) (periplasm)
   Two linked disacharide tripeptide murein units (uncrosslinked, middle of chain) -> 2 N-Acetyl-D-glucosamine(anhydrous)N-Acetylmuramyl-tripeptide  (periplasm)
   Genes: IL_RS00075 [WP_011233276_1] or IL_RS01000 [WP_011233461_1] or mltF [WP_011233844_1] or mltB [WP_011234206_1] or IL_RS08685 [WP_011234934_1]

Genes: ampD, IL_RS01665, nagZ, IL_RS09585, IL_RS11480, IL_RS01170, IL_RS02260, sppA, IL_RS07870, WP_011235464.1, IL_RS12005, bepA, IL_RS00075, IL_RS01000, mltF, mltB, IL_RS08685, mpl

Subsystem: Murein Recycling